Organism: Psychrobacillus glaciei. Proteins placed by automatic annotation (unreviewed entries).

Other members. Genes: PB01_03255 (A0A5J6SJ11)

Pathway: butanoate metabolism (lipid metabolism) in Psychrobacillus glaciei.
